EMBL GEMs Moraxella macacae 0408225: Inorganic Ion Transport and Metabolism
Organism: Moraxella macacae 0408225
19 reactions and 21 genes.
The model file names no subsystems; reactions are grouped by the subsystem or pathway that their identifiers have in BiGG, VMH, KEGG or MetaCyc, so a group may be only a fragment of its pathway.

1. Chloride transport out via proton antiport (2:1) (periplasm) (CLt3_2pp)
   H+ [cytosol] + 2 Chloride [periplasm] -> 2 Chloride [cytosol] + H+ [periplasm]

2. Iron (+2) transport in via permease (no H+) (FE2tpp)
   Fe2+ [periplasm] -> Fe2+ [cytosol]

3. Iron (III) transport via ABC system (periplasm to cytoplasm) (FE3abcpp), EC 3.6.3.30
   ATP [cytosol] + H2O [cytosol] + Fe3+ [periplasm] -> ADP [cytosol] + Fe3+ [cytosol] + H+ [cytosol] + Phosphate [cytosol]
   Genes: WP_009767569.1 and WP_009767570.1 and WP_009767571.1

4. Fe-enterobactin transport via ABC system (periplasm) (FEENTERabcpp), EC 3.6.3.34
   ATP [cytosol] + H2O [cytosol] + Fe-enterobactin [periplasm] -> ADP [cytosol] + Fe-enterobactin [cytosol] + H+ [cytosol] + Phosphate [cytosol]

5. Fe-enterobactin reduction (Fe(III)-unloading) (FEENTERR1)
   Flavin adenine dinucleotide reduced + 2 Fe-enterobactin -> 2 Enterochelin + Flavin adenine dinucleotide oxidized + 2 Fe2+ + 2 H+  (cytosol)

6. Enterochelin transport (secretion periplasm) (FEENTERtex)
   Enterochelin [periplasm] + H+ [periplasm] -> H+ [cytosol] + Enterochelin [extracellular space]
   Genes: WP_009501459.1 or WP_009501693.1

7. Potassium transport out via proton antiport (periplasm) (Kt3pp)
   Potassium [cytosol] + H+ [periplasm] -> H+ [cytosol] + Potassium [periplasm]
   Genes: WP_009501344.1 or WP_009501620.1

8. Manganese transport in via permease (no H+) (MN2tpp)
   Mn2+ [periplasm] -> Mn2+ [cytosol]

9. Molybdate transport via ABC system (periplasm) (MOBDabcpp), EC 3.6.3.29
   ATP [cytosol] + H2O [cytosol] + Molybdate [periplasm] -> ADP [cytosol] + H+ [cytosol] + Molybdate [cytosol] + Phosphate [cytosol]
   Genes: (WP_009501437.1 and WP_009501471.1 and WP_009501472.1) or (WP_009501630.1 and WP_009501678.1 and WP_040625267.1 and WP_051012741.1)

10. Nitrious oxide transport (diffusion) (N2Otpp)
   Nitrous oxide [periplasm] <-> Nitrous oxide [cytosol]
   Genes: none (spontaneous)

11. Sodium proton antiporter (H:NA is 2) (periplasm) (NAt3_2pp)
   Sodium [cytosol] + 2 H+ [periplasm] -> 2 H+ [cytosol] + Sodium [periplasm]
   Genes: WP_009766927.1

12. Sodium transport out via proton antiport (cytoplasm to periplasm) (NAt3pp)
   Sodium [cytosol] + H+ [periplasm] -> H+ [cytosol] + Sodium [periplasm]
   Genes: WP_009501344.1 or WP_009767437.1 or WP_009767468.1

13. Ammonia reversible transport (periplasm) (NH4tpp)
   Ammonium [periplasm] <-> Ammonium [cytosol]
   Genes: none (spontaneous)

14. Nickle (Ni+2) transport out via proton antiport (periplasm) (NI2t3pp)
   Nickel [cytosol] + H+ [periplasm] -> H+ [cytosol] + Nickel [periplasm]

15. Nitrate transport in via nitrite antiport (periplasm) (NO3t7pp)
   Nitrite [cytosol] + Nitrate [periplasm] -> Nitrate [cytosol] + Nitrite [periplasm]
   Genes: WP_009766958.1

16. Phosphate transport via ABC system (uptake, periplasm) (PIuabcpp), EC 3.6.3.27
   ATP [cytosol] + H2O [cytosol] + Phosphate [periplasm] -> ADP [cytosol] + H+ [cytosol] + 2 Phosphate [cytosol]
   Genes: WP_009501693.1 and WP_009501694.1 and WP_009501695.1 and WP_009501696.1

17. Sulfate transport via ABC system (periplasm) (SULabcpp), EC 3.6.3.25
   ATP [cytosol] + H2O [cytosol] + Sulfate [periplasm] -> ADP [cytosol] + H+ [cytosol] + Phosphate [cytosol] + Sulfate [cytosol]
   Genes: (WP_009501437.1 and WP_009501471.1 and WP_009501472.1) or (WP_009501630.1 and WP_009501678.1 and WP_040625267.1 and WP_051012741.1)

18. Thiosulfate transport via ABC system (periplasm) (TSULabcpp), EC 3.6.3.25
   ATP [cytosol] + H2O [cytosol] + Thiosulfate [periplasm] -> ADP [cytosol] + H+ [cytosol] + Phosphate [cytosol] + Thiosulfate [cytosol]
   Genes: WP_009501630.1 and WP_009501678.1 and WP_040625267.1 and WP_051012741.1

19. Zinc transport in via permease (no H+) (ZN2tpp)
   Zinc [periplasm] -> Zinc [cytosol]